Acarbose and validamycin biosynthesis - Pseudomonas fluorescens SBW25
KEGG pathway pfs00525
Organism: Pseudomonas fluorescens SBW25 (Prokaryotes > Bacteria > other Gammaproteobacteria > Pseudomonas)
Projected from a reference pathway through KEGG orthologs, so not all of it need apply to this organism.
Class: Metabolism > Biosynthesis of other secondary metabolites

Reactions:
D-Glucose 1-phosphate => dTDP-glucose. dTTP + D-Glucose 1-phosphate <=> Diphosphate + dTDP-glucose (R02328, EC 2.7.7.24). Catalysed by glucose-1-phosphate thymidylyltransferase: rfbA (PFLU_0290).
dTDP-glucose => dTDP-4-oxo-6-deoxy-D-glucose. dTDP-glucose <=> dTDP-4-oxo-6-deoxy-D-glucose + H2O (R06513, EC 4.2.1.46). Catalysed by dTDP-glucose 4,6-dehydratase: rfbB (PFLU_0291).
